Pathway: Lipoic acid metabolism - Bacillus cytotoxicus
KEGG pathway bcy00785
Organism: Bacillus cytotoxicus (Prokaryotes > Bacteria > Bacilli > Bacillus)
The steps and any description are KEGG's general ones. This genome's genes are matched to them by orthology.
Class: Metabolism > Metabolism of cofactors and vitamins

[Pyruvate oxidation, pyruvate => acetyl-CoA (module M00307, complete in this genome)]
(1) Pyruvate + Thiamin diphosphate => 2-(alpha-Hydroxyethyl)thiamine diphosphate. Pyruvate + Thiamin diphosphate <=> 2-(alpha-Hydroxyethyl)thiamine diphosphate + CO2 (R00014, EC 1.2.4.1). Catalysed by pyruvate dehydrogenase E1 component subunit alpha: Bcer98_2674; pyruvate dehydrogenase E1 component subunit beta: Bcer98_2673.
(2) 2-(alpha-Hydroxyethyl)thiamine diphosphate + Enzyme N6-(lipoyl)lysine <=> [Dihydrolipoyllysine-residue acetyltransferase] S-acetyldihydrolipoyllysine + Thiamin diphosphate (R03270, EC 1.2.4.1). Catalysed by pyruvate dehydrogenase E1 component subunit alpha: Bcer98_2674; pyruvate dehydrogenase E1 component subunit beta: Bcer98_2673.
(3) [Dihydrolipoyllysine-residue acetyltransferase] S-acetyldihydrolipoyllysine => Acetyl-CoA + Enzyme N6-(dihydrolipoyl)lysine. Acetyl-CoA + Enzyme N6-(dihydrolipoyl)lysine <=> CoA + [Dihydrolipoyllysine-residue acetyltransferase] S-acetyldihydrolipoyllysine (R02569, EC 2.3.1.12). Catalysed by pyruvate dehydrogenase E2 component (dihydrolipoyllysine-residue acetyltransferase): Bcer98_2672.
- Alternative to steps 1-3: Pyruvate => Acetyl-CoA. Pyruvate + CoA + NAD+ <=> Acetyl-CoA + CO2 + NADH + H+ (R00209, EC 1.2.1.104). Catalysed by pyruvate dehydrogenase E1 component subunit alpha: Bcer98_2674; pyruvate dehydrogenase E1 component subunit beta: Bcer98_2673; dihydrolipoyl dehydrogenase: Bcer98_2671, Bcer98_2857; pyruvate dehydrogenase E2 component (dihydrolipoyllysine-residue acetyltransferase): Bcer98_2672.
(4) Enzyme N6-(dihydrolipoyl)lysine <=> Enzyme N6-(lipoyl)lysine. Enzyme N6-(dihydrolipoyl)lysine + NAD+ <=> Enzyme N6-(lipoyl)lysine + NADH + H+ (R07618, EC 1.8.1.4). Catalysed by dihydrolipoyl dehydrogenase: Bcer98_2671, Bcer98_2857.

[Glycine cleavage system (module M00621, complete in this genome)]
(1) Glycine + Lipoylprotein <=> [Protein]-S8-aminomethyldihydrolipoyllysine + CO2 (R03425, EC 1.4.4.2). Catalysed by glycine cleavage system P protein (glycine dehydrogenase) subunit 1: Bcer98_2914; glycine cleavage system P protein (glycine dehydrogenase) subunit 2: Bcer98_2913.
(2) [Protein]-S8-aminomethyldihydrolipoyllysine + Tetrahydrofolate <=> Dihydrolipoylprotein + 5,10-Methylenetetrahydrofolate + Ammonia (R04125, EC 2.1.2.10). Catalysed by glycine cleavage system T protein (aminomethyltransferase): Bcer98_2915.
(3) Dihydrolipoylprotein <=> Lipoylprotein. Dihydrolipoylprotein + NAD+ <=> Lipoylprotein + NADH + H+ (R03815, EC 1.8.1.4). Catalysed by dihydrolipoyl dehydrogenase: Bcer98_2671, Bcer98_2857.
(4) From the substrate of step 2: Glycine + Tetrahydrofolate => Ammonia + 5,10-Methylenetetrahydrofolate. Glycine + Tetrahydrofolate + NAD+ <=> 5,10-Methylenetetrahydrofolate + Ammonia + CO2 + NADH + H+ (R01221, EC 1.4.1.27). Catalysed by glycine cleavage system P protein (glycine dehydrogenase) subunit 1: Bcer98_2914; glycine cleavage system P protein (glycine dehydrogenase) subunit 2: Bcer98_2913; dihydrolipoyl dehydrogenase: Bcer98_2671, Bcer98_2857; glycine cleavage system T protein (aminomethyltransferase): Bcer98_2915; glycine cleavage system H protein: Bcer98_3586.

[Lipoic acid biosynthesis, animals and bacteria, octanoyl-ACP => dihydrolipoyl-H => dihydrolipoyl-E2 (module M00883, complete in this genome)]
(1) Octanoyl-[acp] => [Glycine cleavage system H]-N6-octanoyl-L-lysine. Octanoyl-[acp] + Glycine cleavage system H <=> [Glycine cleavage system H]-N6-octanoyl-L-lysine + Acyl-carrier protein (R12428, EC 2.3.1.181). Catalysed by lipoyl(octanoyl) transferase: Bcer98_2899.
(2) [Glycine cleavage system H]-N6-octanoyl-L-lysine => Dihydrolipoylprotein. [Glycine cleavage system H]-N6-octanoyl-L-lysine + [Fe-S] cluster scaffold protein carrying a [4Fe-4S]2+ cluster + 2 S-Adenosyl-L-methionine + 2 Reduced [2Fe-2S] ferredoxin + 8 H+ <=> Dihydrolipoylprotein + [Fe-S] cluster scaffold protein + 2 Hydrogen sulfide + 4 Fe2+ + 2 L-Methionine + 2 5'-Deoxyadenosine + 2 Oxidized [2Fe-2S] ferredoxin (R12424, EC 2.8.1.8). Catalysed by lipoyl synthase: Bcer98_3568.
(3) Dihydrolipoylprotein => Enzyme N6-(dihydrolipoyl)lysine. Dihydrolipoylprotein + Lipoyl-carrier protein E2 <=> Glycine cleavage system H + Enzyme N6-(dihydrolipoyl)lysine (R12432, EC 2.3.1.204). Catalysed by lipoyl-[GcvH]:protein N-lipoyltransferase: Bcer98_3907.

[Further reactions]
- [Lipoyl-carrier protein E2]-N6-octanoyl-L-lysine => Enzyme N6-(dihydrolipoyl)lysine. [Lipoyl-carrier protein E2]-N6-octanoyl-L-lysine + [Fe-S] cluster scaffold protein carrying a [4Fe-4S]2+ cluster + 2 S-Adenosyl-L-methionine + 2 Reduced [2Fe-2S] ferredoxin + 8 H+ <=> Enzyme N6-(dihydrolipoyl)lysine + [Fe-S] cluster scaffold protein + 2 Hydrogen sulfide + 4 Fe2+ + 2 L-Methionine + 2 5'-Deoxyadenosine + 2 Oxidized [2Fe-2S] ferredoxin (R12423, EC 2.8.1.8). Catalysed by lipoyl synthase: Bcer98_3568.
- Links Enzyme N6-(dihydrolipoyl)lysine + 2-Methylpropanoyl-CoA and [Dihydrolipoyllysine-residue (2-methylpropanoyl)transferase] S-(2-methylpropanoyl)dihydrolipoyllysine. 2-Methylpropanoyl-CoA + Enzyme N6-(dihydrolipoyl)lysine <=> CoA + [Dihydrolipoyllysine-residue (2-methylpropanoyl)transferase] S-(2-methylpropanoyl)dihydrolipoyllysine (R02662, EC 2.3.1.168). Catalysed by 2-oxoisovalerate dehydrogenase E2 component (dihydrolipoyl transacylase): Bcer98_2854.
- Links Enzyme N6-(dihydrolipoyl)lysine + (S)-2-Methylbutanoyl-CoA and [Dihydrolipoyllysine-residue (2-methylpropanoyl)transferase] S-(2-methylbutanoyl)dihydrolipoyllysine. (S)-2-Methylbutanoyl-CoA + Enzyme N6-(dihydrolipoyl)lysine <=> CoA + [Dihydrolipoyllysine-residue (2-methylpropanoyl)transferase] S-(2-methylbutanoyl)dihydrolipoyllysine (R03174, EC 2.3.1.168). Catalysed by 2-oxoisovalerate dehydrogenase E2 component (dihydrolipoyl transacylase): Bcer98_2854.
- Links Enzyme N6-(dihydrolipoyl)lysine + 3-Methylbutanoyl-CoA and [Dihydrolipoyllysine-residue (2-methylpropanoyl)transferase] S-(3-methylbutanoyl)dihydrolipoyllysine. 3-Methylbutanoyl-CoA + Enzyme N6-(dihydrolipoyl)lysine <=> CoA + [Dihydrolipoyllysine-residue (2-methylpropanoyl)transferase] S-(3-methylbutanoyl)dihydrolipoyllysine (R04097, EC 2.3.1.168). Catalysed by 2-oxoisovalerate dehydrogenase E2 component (dihydrolipoyl transacylase): Bcer98_2854.
- 2-Oxoglutarate + Thiamin diphosphate => 3-Carboxy-1-hydroxypropyl-ThPP. 2-Oxoglutarate + Thiamin diphosphate <=> 3-Carboxy-1-hydroxypropyl-ThPP + CO2 (R00621, EC 1.2.4.2). Catalysed by 2-oxoglutarate dehydrogenase E1 component: Bcer98_0961.
- 3-Carboxy-1-hydroxypropyl-ThPP + Enzyme N6-(lipoyl)lysine <=> [Dihydrolipoyllysine-residue succinyltransferase] S-succinyldihydrolipoyllysine + Thiamin diphosphate (R03316, EC 1.2.4.2). Catalysed by 2-oxoglutarate dehydrogenase E1 component: Bcer98_0961.
- Links Thiamin diphosphate + 3-Methyl-2-oxobutanoic acid and 2-Methyl-1-hydroxypropyl-ThPP. 3-Methyl-2-oxobutanoic acid + Thiamin diphosphate <=> 2-Methyl-1-hydroxypropyl-ThPP + CO2 (R07599, EC 1.2.4.4). Catalysed by 2-oxoisovalerate dehydrogenase E1 component subunit alpha: Bcer98_2856; 2-oxoisovalerate dehydrogenase E1 component subunit beta: Bcer98_2855.
- Links 2-Methyl-1-hydroxypropyl-ThPP + Enzyme N6-(lipoyl)lysine and Thiamin diphosphate + [Dihydrolipoyllysine-residue (2-methylpropanoyl)transferase] S-(2-methylpropanoyl)dihydrolipoyllysine. 2-Methyl-1-hydroxypropyl-ThPP + Enzyme N6-(lipoyl)lysine <=> [Dihydrolipoyllysine-residue (2-methylpropanoyl)transferase] S-(2-methylpropanoyl)dihydrolipoyllysine + Thiamin diphosphate (R07600, EC 1.2.4.4). Catalysed by 2-oxoisovalerate dehydrogenase E1 component subunit alpha: Bcer98_2856; 2-oxoisovalerate dehydrogenase E1 component subunit beta: Bcer98_2855.
- Links Thiamin diphosphate + 4-Methyl-2-oxopentanoate and 3-Methyl-1-hydroxybutyl-ThPP. 4-Methyl-2-oxopentanoate + Thiamin diphosphate <=> 3-Methyl-1-hydroxybutyl-ThPP + CO2 (R07601, EC 1.2.4.4). Catalysed by 2-oxoisovalerate dehydrogenase E1 component subunit alpha: Bcer98_2856; 2-oxoisovalerate dehydrogenase E1 component subunit beta: Bcer98_2855.
- Links 3-Methyl-1-hydroxybutyl-ThPP + Enzyme N6-(lipoyl)lysine and Thiamin diphosphate + [Dihydrolipoyllysine-residue (2-methylpropanoyl)transferase] S-(3-methylbutanoyl)dihydrolipoyllysine. 3-Methyl-1-hydroxybutyl-ThPP + Enzyme N6-(lipoyl)lysine <=> [Dihydrolipoyllysine-residue (2-methylpropanoyl)transferase] S-(3-methylbutanoyl)dihydrolipoyllysine + Thiamin diphosphate (R07602, EC 1.2.4.4). Catalysed by 2-oxoisovalerate dehydrogenase E1 component subunit alpha: Bcer98_2856; 2-oxoisovalerate dehydrogenase E1 component subunit beta: Bcer98_2855.
- Links Thiamin diphosphate + (S)-3-Methyl-2-oxopentanoic acid and 2-Methyl-1-hydroxybutyl-ThPP. (S)-3-Methyl-2-oxopentanoic acid + Thiamin diphosphate <=> 2-Methyl-1-hydroxybutyl-ThPP + CO2 (R07603, EC 1.2.4.4). Catalysed by 2-oxoisovalerate dehydrogenase E1 component subunit alpha: Bcer98_2856; 2-oxoisovalerate dehydrogenase E1 component subunit beta: Bcer98_2855.
- Links 2-Methyl-1-hydroxybutyl-ThPP + Enzyme N6-(lipoyl)lysine and Thiamin diphosphate + [Dihydrolipoyllysine-residue (2-methylpropanoyl)transferase] S-(2-methylbutanoyl)dihydrolipoyllysine. 2-Methyl-1-hydroxybutyl-ThPP + Enzyme N6-(lipoyl)lysine <=> [Dihydrolipoyllysine-residue (2-methylpropanoyl)transferase] S-(2-methylbutanoyl)dihydrolipoyllysine + Thiamin diphosphate (R07604, EC 1.2.4.4). Catalysed by 2-oxoisovalerate dehydrogenase E1 component subunit alpha: Bcer98_2856; 2-oxoisovalerate dehydrogenase E1 component subunit beta: Bcer98_2855.
- [Dihydrolipoyllysine-residue succinyltransferase] S-glutaryldihydrolipoyllysine => Enzyme N6-(dihydrolipoyl)lysine + Glutaryl-CoA. Glutaryl-CoA + Enzyme N6-(dihydrolipoyl)lysine <=> CoA + [Dihydrolipoyllysine-residue succinyltransferase] S-glutaryldihydrolipoyllysine (R02571, EC 2.3.1.61). Catalysed by 2-oxoglutarate dehydrogenase E2 component (dihydrolipoamide succinyltransferase): Bcer98_0960.
- [Dihydrolipoyllysine-residue succinyltransferase] S-succinyldihydrolipoyllysine => Succinyl-CoA + Enzyme N6-(dihydrolipoyl)lysine. Succinyl-CoA + Enzyme N6-(dihydrolipoyl)lysine <=> CoA + [Dihydrolipoyllysine-residue succinyltransferase] S-succinyldihydrolipoyllysine (R02570, EC 2.3.1.61). Catalysed by 2-oxoglutarate dehydrogenase E2 component (dihydrolipoamide succinyltransferase): Bcer98_0960.
- (R)-Lipoate => Lipoyl-AMP. ATP + (R)-Lipoate <=> Diphosphate + Lipoyl-AMP (R07770, EC 6.3.1.20). Catalysed by lipoate---protein ligase: Bcer98_0839.
- Octanoic acid => [Lipoyl-carrier protein E2]-N6-octanoyl-L-lysine. ATP + Octanoic acid + Lipoyl-carrier protein E2 <=> [Lipoyl-carrier protein E2]-N6-octanoyl-L-lysine + AMP + Diphosphate (R12429, EC 6.3.1.20). Catalysed by lipoate---protein ligase: Bcer98_0839.
- (R)-Lipoate => Lipoylprotein. ATP + (R)-Lipoate + Glycine cleavage system H <=> Lipoylprotein + AMP + Diphosphate (R12433, EC 6.3.1.20). Catalysed by lipoate---protein ligase: Bcer98_0839.
- Dihydrolipoate => Dihydrolipoyl-AMP. ATP + Dihydrolipoate <=> Dihydrolipoyl-AMP + Diphosphate (R12434). Catalysed by lipoate---protein ligase: Bcer98_0839.
- (R)-Lipoate => Enzyme N6-(lipoyl)lysine. ATP + (R)-Lipoate + Lipoyl-carrier protein E2 <=> Enzyme N6-(lipoyl)lysine + AMP + Diphosphate (R12449, EC 6.3.1.20). Catalysed by lipoate---protein ligase: Bcer98_0839.

[Modules complete in this genome]
- Glycine cleavage system (M00621)
- Pyruvate oxidation, pyruvate => acetyl-CoA (M00307)
- Lipoic acid biosynthesis, animals and bacteria, octanoyl-ACP => dihydrolipoyl-H => dihydrolipoyl-E2 (M00883)
